Naphthalene degradation - Photobacterium atrarenae
KEGG pathway pate00626
Organism: Photobacterium atrarenae (Prokaryotes > Bacteria > other Gammaproteobacteria > Photobacterium)
Derived from the reference map by orthology, which does not show that the pathway is active here.
Only part of this genome's gene assignments is listed here.
Class: Metabolism > Xenobiotics biodegradation and metabolism

Reactions
1-Hydroxymethylnaphthalene => 1-Naphthaldehyde. 1-Hydroxymethylnaphthalene + NAD+ <=> 1-Naphthaldehyde + NADH + H+ (R06917, EC 1.1.1.1). Catalysed by S-(hydroxymethyl)glutathione dehydrogenase / alcohol dehydrogenase: NNL38_12410; acetaldehyde dehydrogenase / alcohol dehydrogenase: adhE (NNL38_04745); alcohol dehydrogenase: yiaY (NNL38_05050).
(2-Naphthyl)methanol => 2-Naphthaldehyde. (2-Naphthyl)methanol + NAD+ <=> 2-Naphthaldehyde + NADH + H+ (R06927, EC 1.1.1.1). Catalysed by S-(hydroxymethyl)glutathione dehydrogenase / alcohol dehydrogenase: NNL38_12410; acetaldehyde dehydrogenase / alcohol dehydrogenase: adhE; alcohol dehydrogenase: yiaY.
